Organism: Macaca fascicularis. Proteins placed by automatic annotation (unreviewed entries).

Sub-pathway: isopentenyl diphosphate from (R)-mevalonate
Step 1 of 3: mevalonate kinase (EC 2.7.1.36). Genes: ENSMFAG00000003068.2 (A0A2K5W7N6)
  (R)-mevalonate + ATP = (R)-5-phosphomevalonate + ADP + H(+) [RHEA:17065]
Step 2 of 3: phosphomevalonate kinase (EC 2.7.4.2). Genes: ENSMFAG00000032448.2 (A0A2K5V250)
  (R)-5-phosphomevalonate + ATP = (R)-5-diphosphomevalonate + ADP [RHEA:16341]

Not placed at a step:
Other members. Genes: ENSMFAG00000003068.2 (A0A7N9CQW4)

Pathway: isopentenyl diphosphate biosynthesis via mevalonate pathway (isoprenoid biosynthesis) in Macaca fascicularis.
